Organism: Aureibacillus halotolerans. Proteins placed by automatic annotation (unreviewed entries).

Sub-pathway: adenosylcobalamin from cob(II)yrinate a,c-diamide
Step 2 of 7: corrinoid adenosyltransferase (EC 2.5.1.17). Genes: EV213_1293 (A0A4R6TTE0)
  2 cob(II)alamin + reduced [electron-transfer flavoprotein] + 2 ATP = 2 adenosylcob(III)alamin + 2 triphosphate + oxidized [electron-transfer flavoprotein] + 3 H(+) [RHEA:28671]
  2 cob(II)yrinate a,c diamide + reduced [electron-transfer flavoprotein] + 2 ATP = 2 adenosylcob(III)yrinate a,c-diamide + 2 triphosphate + oxidized [electron-transfer flavoprotein] + 3 H(+) [RHEA:11528]

Pathway: adenosylcobalamin biosynthesis (cofactor biosynthesis) in Aureibacillus halotolerans.
